Exchange and demand reactions in Thermoproteus tenax Kra 1
Subsystem of KBase model GCF_000253055.1, a genome-scale metabolic model of Thermoproteus tenax Kra 1. It holds 62 reactions.

Boundary reactions, extracellular space, leaves the system: Arsenate; Gly-Gln; CO2; Vitamin B12r; Gly-Tyr; Gly-Phe; Amylotriose; ala-L-asp-L; Gly-Cys; ala-L-glu-L; Gly-Leu; Thiamin; L-Isoleucine; Hg2+; gly-glu-L; met-L-ala-L; L-Lactate; Maltose; HYXN; Ala-His; Gly-Met; L-Leucine; Cys-Gly; Spermidine; Maltohexaose; ala-L-Thr-L; 4-Hydroxy-benzylalcohol; Ala-Gln; L-Valine; Cd2+; Arsenite; Cbl; L-alanylglycine; Ala-Leu; gly-pro-L; gly-asn-L; gly-asp-L; Putrescine; Pb; L-Arabinose; Vitamin B12; D-glucose-6-phosphate; L-Proline.
Boundary reactions, extracellular space, both ways: Fe2+; Co2+; Zn2+; Mg; Mn2+; Cl-; fe3; D-Glucose; NH3; Phosphate; Ca2+; K+; O2; H+; H2O; Cu2+; Sulfate.
Boundary reactions, cytosol, leaves the system: glycogen(n-1); Biomass.